MapMan bin: Cell cycle organisation > cytokinesis > endoplasmic reticulum (ER) reorganisation > ER body formation factor (NAIP)
Species: Arabidopsis thaliana
Database: MapMan bin assignment (PLAZA 5.0)
Identifier: 13.4.5.4
Parent bin: Cell cycle organisation > cytokinesis > endoplasmic reticulum (ER) reorganisation

Genes assigned to this bin (3):
- AT4G15545 (PH-response transcription factor)
- AT1G56080 (interactor of constitutive active ROPs protein)
- AT1G16520 (interactor of constitutive active ROPs protein)
